# Vitamin B6 metabolism - Stenella coeruleoalba (striped dolphin)
KEGG pathway scoo00750
Organism: Stenella coeruleoalba (striped dolphin)
Genes are placed on KEGG's reference pathway by orthology. The organism may not use every step.
Only part of this genome's gene assignments is listed here.
Class: Metabolism > Metabolism of cofactors and vitamins

## Reactions
* Pyridoxal phosphate => Pyridoxal. Pyridoxal phosphate + H2O <=> Pyridoxal + Orthophosphate (R00173, EC 3.1.3.74). Catalysed by pyridoxal phosphate phosphatase PHOSPHO2: ACYUVP_012850 (307187577), ACYUVP_012913 (307187640), PHOSPHO2 (307187980).
* Pyridoxal => 4-Pyridoxate. Pyridoxal + Oxygen + H2O <=> 4-Pyridoxate + Hydrogen peroxide (R01709, EC 1.2.3.1). Catalysed by aldehyde oxidase: AOX1 (307187664), ACYUVP_012938 (307187665).
* Pyridoxine phosphate => Pyridoxine. Pyridoxine + Orthophosphate <=> Pyridoxine phosphate + H2O (R01911, EC 3.1.3.74). Catalysed by pyridoxal phosphate phosphatase PHOSPHO2: ACYUVP_012850, ACYUVP_012913, PHOSPHO2.
* Pyridoxamine phosphate => Pyridoxamine. Pyridoxamine + Orthophosphate <=> Pyridoxamine phosphate + H2O (R02494, EC 3.1.3.74). Catalysed by pyridoxal phosphate phosphatase PHOSPHO2: ACYUVP_012850, ACYUVP_012913, PHOSPHO2.
